Organism: Phycicoccus duodecadis. Proteins placed by automatic annotation (unreviewed entries).

Member: acyl phosphate:glycerol-3-phosphate acyltransferase (EC 2.3.1.275). Genes: plsY (ATL31_0568, A0A2N3YFZ6)
  an acyl phosphate + sn-glycerol 3-phosphate = a 1-acyl-sn-glycero-3-phosphate + phosphate [RHEA:34075]
Other members. Genes: ATL31_0179 (A0A2N3YEX7), ATL31_2992 (A0A2N3YMS2)

Pathway: phospholipid metabolism (lipid metabolism) in Phycicoccus duodecadis.
